# Exopolysaccharide biosynthesis - Aminobacter niigataensis
KEGG pathway anj00543
Organism: Aminobacter niigataensis (Prokaryotes > Bacteria > Alphaproteobacteria > Aminobacter)
Derived from the reference map by orthology, which does not show that the pathway is active here.
Class: Metabolism > Glycan biosynthesis and metabolism

Extracellular polysaccharides or exopolysaccharides (EPS) are diverse macromolecules synthesized by microorganisms and secreted into the surrounding environment. Major parts of biofilms for bacterial communities are formed by exopolysaccharides, such as colonic acid, alginate, Psl polysaccharide, poly-N-acetyl-glucosamine and vibrio polysaccharide. Other examples of EPSs include amylovoran and stewartan in plant-pathogenic bacteria, as well as industrially used xanthan.

Genes:
* pimB (AMD1_2191): GDP-mannose-dependent alpha-(1-6)-phosphatidylinositol monomannoside mannosyltransferase [K16703; EC 2.4.-.-]
* cysE (AMD1_3805): serine acetyltransferase [K00640; EC 2.3.1.30]
* exoY (AMD1_2182): Exopolysaccharide production protein ExoY [K16566]
* exoA (AMD1_2195): Succinoglycan biosynthesis protein ExoA [K16557; EC 2.4.-.-]
* exoL (AMD1_2194): Succinoglycan biosynthesis protein ExoL [K16558; EC 2.-.-.-]
* exoM (AMD1_2196): Succinoglycan biosynthesis protein ExoM [K16556; EC 2.4.-.-]
* exoO (AMD1_2197): Succinoglycan biosynthesis protein ExoO [K16555; EC 2.4.-.-]
* exoU (AMD1_2185): Succinoglycan biosynthesis protein ExoU [K16564; EC 2.4.-.-]
